Histidine metabolism - Polaribacter huanghezhanensis
KEGG pathway phg00340
Organism: Polaribacter huanghezhanensis (Prokaryotes > Bacteria > Bacteroidota > Polaribacter)
The steps and any description are KEGG's general ones. This genome's genes are matched to them by orthology.
Class: Metabolism > Amino acid metabolism

Histidine biosynthesis, PRPP => histidine (module M00026, complete in this genome)
1. 5-Phospho-alpha-D-ribose 1-diphosphate <=> 1-(5-Phospho-D-ribosyl)-ATP. 1-(5-Phospho-D-ribosyl)-ATP + Diphosphate <=> ATP + 5-Phospho-alpha-D-ribose 1-diphosphate (R01071, EC 2.4.2.17). Catalysed by ATP phosphoribosyltransferase: hisG (KCTC32516_01984).
2. 1-(5-Phospho-D-ribosyl)-ATP => Phosphoribosyl-AMP. 1-(5-Phospho-D-ribosyl)-ATP + H2O <=> Phosphoribosyl-AMP + Diphosphate (R04035, EC 3.6.1.31). Catalysed by phosphoribosyl-AMP cyclohydrolase / phosphoribosyl-ATP pyrophosphohydrolase: hisI (KCTC32516_01991).
3. Phosphoribosyl-AMP => 5-(5-Phospho-D-ribosylaminoformimino)-1-(5-phosphoribosyl)-imidazole-4-carboxamide. Phosphoribosyl-AMP + H2O <=> 5-(5-Phospho-D-ribosylaminoformimino)-1-(5-phosphoribosyl)-imidazole-4-carboxamide (R04037, EC 3.5.4.19). Catalysed by phosphoribosyl-AMP cyclohydrolase / phosphoribosyl-ATP pyrophosphohydrolase: hisI.
4. 5-(5-Phospho-D-ribosylaminoformimino)-1-(5-phosphoribosyl)-imidazole-4-carboxamide <=> N-(5'-Phospho-D-1'-ribulosylformimino)-5-amino-1-(5''-phospho-D-ribosyl)-4-imidazolecarboxamide (R04640, EC 5.3.1.16). Catalysed by phosphoribosylformimino-5-aminoimidazole carboxamide ribotide isomerase: hisA (KCTC32516_01989).
5. N-(5'-Phospho-D-1'-ribulosylformimino)-5-amino-1-(5''-phospho-D-ribosyl)-4-imidazolecarboxamide => D-erythro-1-(Imidazol-4-yl)glycerol 3-phosphate. N-(5'-Phospho-D-1'-ribulosylformimino)-5-amino-1-(5''-phospho-D-ribosyl)-4-imidazolecarboxamide + L-Glutamine <=> D-erythro-1-(Imidazol-4-yl)glycerol 3-phosphate + 1-(5'-Phosphoribosyl)-5-amino-4-imidazolecarboxamide + L-Glutamate (R04558, EC 4.3.2.10). Catalysed by imidazole glycerol-phosphate synthase subunit HisF: hisF (KCTC32516_01990); imidazole glycerol-phosphate synthase subunit HisH: hisH (KCTC32516_01988).
6. D-erythro-1-(Imidazol-4-yl)glycerol 3-phosphate => 3-(Imidazol-4-yl)-2-oxopropyl phosphate. D-erythro-1-(Imidazol-4-yl)glycerol 3-phosphate <=> 3-(Imidazol-4-yl)-2-oxopropyl phosphate + H2O (R03457, EC 4.2.1.19). Catalysed by imidazoleglycerol-phosphate dehydratase / histidinol-phosphatase: hisB (KCTC32516_01987).
7. 3-(Imidazol-4-yl)-2-oxopropyl phosphate <=> L-Histidinol phosphate. L-Histidinol phosphate + 2-Oxoglutarate <=> 3-(Imidazol-4-yl)-2-oxopropyl phosphate + L-Glutamate (R03243, EC 2.6.1.9). Catalysed by histidinol-phosphate aminotransferase: hisC (KCTC32516_01986), pat (KCTC32516_02263).
8. L-Histidinol phosphate => L-Histidinol. L-Histidinol phosphate + H2O <=> L-Histidinol + Orthophosphate (R03013, EC 3.1.3.15). Catalysed by imidazoleglycerol-phosphate dehydratase / histidinol-phosphatase: hisB.
9. L-Histidinol => L-Histidinal. L-Histidinol + NAD+ <=> L-Histidinal + NADH + H+ (R03012, EC 1.1.1.23). Catalysed by histidinol dehydrogenase: hisD (KCTC32516_01985).
10. L-Histidinal => L-Histidine. L-Histidinal + H2O + NAD+ <=> L-Histidine + NADH + H+ (R01163, EC 1.1.1.23). Catalysed by histidinol dehydrogenase: hisD.

Histidine degradation, histidine => N-formiminoglutamate => glutamate (module M00045, complete in this genome)
1. L-Histidine => Urocanate. L-Histidine <=> Urocanate + Ammonia (R01168, EC 4.3.1.3). Catalysed by histidine ammonia-lyase: hutH (KCTC32516_01362).
2. Urocanate => 4-Imidazolone-5-propanoate. 4-Imidazolone-5-propanoate <=> Urocanate + H2O (R02914, EC 4.2.1.49). Catalysed by urocanate hydratase: hutU (KCTC32516_01361).
3. 4-Imidazolone-5-propanoate => N-Formimino-L-glutamate. 4-Imidazolone-5-propanoate + H2O <=> N-Formimino-L-glutamate (R02288, EC 3.5.2.7). Catalysed by imidazolonepropionase: hutI_1 (KCTC32516_01360).
4. N-Formimino-L-glutamate => N-Formyl-L-glutamate. Reaction R02286. No gene is listed for this step.
5. N-Formyl-L-glutamate => L-Glutamate. Reaction R00525. No gene is listed for this step.
- Alternative to steps 4-5: N-Formimino-L-glutamate => L-Glutamate. N-Formimino-L-glutamate + H2O <=> L-Glutamate + Formamide (R02285, EC 3.5.3.8). Catalysed by formiminoglutamase: hutG_2 (KCTC32516_01359). Alternatively: 5-Formiminotetrahydrofolate + L-Glutamate <=> Tetrahydrofolate + N-Formimino-L-glutamate (R02287, EC 2.1.2.5). Catalysed by glutamate formiminotransferase / 5-formyltetrahydrofolate cyclo-ligase: KCTC32516_01875.

Further reactions
- Imidazole-4-acetaldehyde => Imidazole-4-acetate. Imidazole-4-acetaldehyde + NAD+ + H2O <=> Imidazole-4-acetate + NADH + H+ (R04065, EC 1.2.1.3). Catalysed by aldehyde dehydrogenase (NAD+): alkH (KCTC32516_01174).

Modules complete in this genome
- Histidine biosynthesis, PRPP => histidine (M00026)
- Histidine degradation, histidine => N-formiminoglutamate => glutamate (M00045)
